Protein translocation > chloroplast > thylakoid membrane SRP insertion system > membrane insertase (ALB3/ALB4)
Solanum lycopersicum, MapMan bin assignment (MapMan store resource 539)

Identifier: 23.1.7.5
Parent bin: Protein translocation > chloroplast > thylakoid membrane SRP insertion system

Genes assigned to this bin (2):
- LOC101252687 (ALBINO3-like protein 1, chloroplastic)
- LOC101257139 (inner membrane protein PPF-1, chloroplastic)
